A KEGG organism pathway
Organism: Pochonia chlamydosporia (Eukaryotes > Fungi > Ascomycetes > Sordariomycetes)
Derived from the reference map by orthology, which does not show that the pathway is active here.
Only part of this genome's gene assignments is listed here.

## Interactions and regulation (reference wiring, genes placed by orthology)
Key: -> activation, -| inhibition, => induced expression, =| repressed expression, --- binding, -+- dissociation, ..> indirect effect, -/- lost interaction, ... state change.
4-Aminobutanoate is linked to VFPPC_06120 [SLC6A1]/VFPPC_14644 [SLC6A1] (relation type not given)
4-Aminobutanoate is linked to VFPPC_07069 [SLC32A] (relation type not given)
Glycine is linked to VFPPC_07069 [SLC32A] (relation type not given)

## Genes
VFPPC_04994: protein kinase c [K02677; EC 2.7.11.13]
VFPPC_02718: cAMP-dependent protein kinase type 2 [K04345; EC 2.7.11.11]
VFPPC_04662: protein kinase DC2 [K04345; EC 2.7.11.11]
VFPPC_08263: guanine nucleotide-binding protein beta subunit [K04536]
VFPPC_04370: guanine nucleotide-binding protein alpha subunit [K04630]
VFPPC_14512: guanine nucleotide-binding protein alpha-3 subunit [K04630]
VFPPC_17093: guanine nucleotide-binding protein alpha-3 subunit [K04630]
VFPPC_06120: sodium\/chloride dependent neurotransmitter transporter [K05034]
VFPPC_14644: sodium\/chloride dependent neurotransmitter transporter [K05034]
VFPPC_07069: amino acid transporter [K15015]

Name of this pathway: Neuroactive ligand signaling - Pochonia chlamydosporia
KEGG pathway pchm04082
Class: Environmental Information Processing > Signaling molecules and interaction

Neuroactive ligand signaling is a process where receptors and ligands on the cell membrane initiate intracellular signaling pathways. It plays a crucial role in the development of various brain disorders.
